Amino acid metabolism > biosynthesis > aspartate family > aspartate-derived amino acids > isoleucine > acetolactate synthase complex
Daucus carota, MapMan bin assignment (PLAZA 5.0)

Identifier: 4.1.2.2.8.3
Parent bin: Amino acid metabolism > biosynthesis > aspartate family > aspartate-derived amino acids > isoleucine
Child terms with annotated genes: Amino acid metabolism > biosynthesis > aspartate family > aspartate-derived amino acids > isoleucine > acetolactate synthase complex > catalytic subunit (2); Amino acid metabolism > biosynthesis > aspartate family > aspartate-derived amino acids > isoleucine > acetolactate synthase complex > regulatory subunit (2)

Amino acid metabolism > biosynthesis > aspartate family > aspartate-derived amino acids > isoleucine > acetolactate synthase complex > catalytic subunit (2):
- DCAR_007493
- DCAR_021621

Amino acid metabolism > biosynthesis > aspartate family > aspartate-derived amino acids > isoleucine > acetolactate synthase complex > regulatory subunit (2):
- DCAR_005503
- DCAR_019035
